A KEGG organism pathway
Organism: Komagataeibacter europaeus (Prokaryotes > Bacteria > Alphaproteobacteria > Komagataeibacter)
Genes are placed on KEGG's reference pathway by orthology. The organism may not use every step.
Only part of this genome's gene assignments is listed here.

[Interactions and regulation (reference wiring, genes placed by orthology)]
iscS/S101446_02733 [iscS] activates mpsT/S101446_01124 [TST].
iscS/S101446_02733 [iscS] activates tusA.
iscS/S101446_02733 [iscS] activates S101446_02260 [moeB].

[Genes]
mnmA (S101446_02735): tRNA-specific 2-thiouridylase MnmA [K00566; EC 2.8.1.13]
mpsT (S101446_01109): Thiosulfate sulfurtransferase [K01011; EC 2.8.1.1, 2.8.1.2]
S101446_01124: Thiosulfate sulfurtransferase [K01011; EC 2.8.1.1, 2.8.1.2]
moaE (S101446_01082): Molybdopterin synthase [K03635; EC 2.8.1.12]
moaC (S101446_01152): Cyclic pyranopterin phosphate synthase [K03637; EC 4.6.1.17]
S101446_01942: Molybdenum cofactor biosynthesis protein [K03638; EC 2.7.7.75]
moaA (S101446_00948): Cyclic pyranopterin phosphate synthase [K03639; EC 4.1.99.22]
tusA (S101446_01044): tRNA 2-thiouridine synthesizing protein A [K04085; EC 2.8.1.-]
iscS (S101446_02731): Cysteine desulfurase [K04487; EC 2.8.1.7]
S101446_02733: Cysteine desulfurase [K04487; EC 2.8.1.7]
S101446_02260: Adenylyltransferase and sulfurtransferase MOCS3-1 [K21029; EC 2.7.7.80]

Name of this pathway: Sulfur relay system - Komagataeibacter europaeus
KEGG pathway keu04122
Class: Genetic Information Processing > Folding, sorting and degradation
